Organism: Arabidopsis lyrata
Source: AlyrataCyc enzyme list, placed on PMN pathways by enzyme name (computationally predicted pathway/genome database)

Steps:
1. D-ribulose-1,5-bisphosphate + dioxygen => 2-phosphoglycolate + 3-phospho-D-glycerate + 2 H+ (EC 1.13.11)
   enzyme: D-ribulose-1,5-bisphosphate cleaving dioxygenase, encoded by AL7G52160, AL7G52170, AL7G52150, AL2G21070, AL2G20669, AL2G21520, AL2G25460
2. H2O + 2-phosphoglycolate => glycolate + phosphate (EC 3.1.3.18)
   enzyme: phosphoglycolate phosphatase, encoded by AL7G45420, AL7G45410, AL8G10190
3. glycolate + dioxygen => glyoxylate + hydrogen peroxide (EC 1.1.3.15)
   no enzyme is linked to this step in the database
4. glycine + hydroxypyruvate <=> glyoxylate + L-serine (EC 2.6.1.45)
   enzyme: serine-glyoxylate aminotransferase, encoded by AL3G45260
5. H+ + hydroxypyruvate + NADH <=> D-glycerate + NAD+ (EC 1.1.1.29)
   no enzyme is linked to this step in the database
6. D-glycerate + ATP => H+ + 3-phospho-D-glycerate + ADP (EC 2.7.1.31)
   enzyme: D-glycerate 3-kinase, encoded by AL2G41120, AL1G23200
7. glycine + a tetrahydrofolate + NAD+ => a 5,10-methylenetetrahydrofolate + ammonium + CO2 + NADH (EC 1.4.1.27)
   enzyme: gcv system, encoded by AL4G31130
   follows step 4
8. L-glutamate + glyoxylate <=> 2-oxoglutarate + glycine (EC 2.6.1.4)
   enzyme: glycine transaminase, encoded by AL3G45260, AL2G29990, AL1G37100
   follows step 3
9. glycine + a 5,10-methylenetetrahydrofolate + H2O <=> L-serine + a tetrahydrofolate (EC 2.1.2.1)
   enzyme: 5,10-methylenetetrahydrofolate:glycine hydroxymethyltransferase, encoded by AL7G19290, AL7G12710, AL7G42610, AL7G42580, AL6G38650, AL1G51010, AL1G53200, AL1G35430
   follows step 7

Genes (24): AL7G52160, AL7G52170, AL7G52150, AL2G21070, AL2G20669, AL2G21520, AL2G25460, AL7G45420, AL7G45410, AL8G10190, AL3G45260, AL2G41120, AL1G23200, AL4G31130, AL2G29990, AL1G37100, AL7G19290, AL7G12710, AL7G42610, AL7G42580, AL6G38650, AL1G51010, AL1G53200, AL1G35430

Pathway name: photorespiration

Identifier: PWY-181
Synonyms: C2 photorespiratory carbon oxidation cycle; PCO cycle
Pathway class: Photosynthesis
Linked pathways: glycolate -> glycolate and glyoxylate degradation II; hydrogen peroxide -> superoxide radicals degradation; 3-phospho-D-glycerate -> Calvin-Benson-Bassham cycle; D-ribulose-1,5-bisphosphate -> Calvin-Benson-Bassham cycle
Evidence in the reference record: computational

Summary (from the reference record of this pathway):
General Information: Rubisco (ribulose bisphosphate carboxylase/oxygenase) is a bifunctional enzyme that catalyzes both the carboxylation and oxygenation of D-ribulose-1,5-bisphosphate (RuBP). The carboxylation process is generally known as CO2 fixation (Calvin-Benson-Bassham cycle) whereas the oxygenation process is known as photorespiration (this pathway). Oxygenation of RuBP leads to the production of one molecule of 3-phospho-D-glycerate and one of 2-phosphoglycolate. The two substrates (O2 and CO2) are competitive with regard to rubisco, so that an increase in CO2 concentration inhibits oxygenation and vice versa. Another important factor influencing the rate of oxygenation is temperature. Photorespiration is enhanced by high temperature. The reasons for this are twofold: (i) as temperatures increase the solubility of CO2 diminishes more rapidly than that of O2 and (ii) the specificity factor (Ω) of Rubisco (which represents a measure of the relative specificity of CO2 with O2) decreases with increasing temperatures between 7°C and 35°C. Under conditions of low CO2 and high O2 concentrations, RuBP is oxidized to 3-phosphoglycerate and 2-phosphoglycolate. The latter cannot be used in the Calvin-Benson-Bassham cycle and, instead, is salvaged in the photorespiration pathway. This salvage pathway involves three types of organelles: chloroplasts, peroxisomes and mitochondria. The main features of this pathway include: (i) the conversion of two-carbon molecule, 2-phosphoglycolate, into glycine; (ii) the decarboxylation of two glycines, which generates serine, CO2 and NH3; and (iii) the conversion of the three-carbon serine into 3-phosphoglycerate, which re-enters the CO2 fixation Calvin-Benson-Bassham cycle. The first step of the pathway involves the dephosphorylation of 2-phosphoglycolate, which not only recycles Pi within the chloroplast but also prevents accumulation of 2-phosphoglycolate, a potent inhibitor of triose-P isomerase (EC 5.3.1.1). In its dephosphorylated form glycolate is exported to the cytoplasm where it is oxidized in the peroxisomes to glyoxylate. The hydrogen peroxide generated during this step is detoxified by catalases (see superoxide radicals degradation; [PMID 15012254]) in the peroxisome. Glyoxylate is then converted into glycine by two different enzymes: serine:glyoxylate aminotransferase (EC 2.6.1.45) and glutamate:glyoxylate aminotransferase (EC 2.6.1.4). The actual desired outcome is the conversion of glyoxylate into hydroxypyruvate, which is the other products of serine:glyoxylate aminotransferase (glyoxylate + L-serine ↔ hydroxypyruvate + glycine). Glycine is in fact converted into serine in the mitochondrion by glycine decarboxylase where it is extremely abundant. Glycine decarboxylase has four different subunit (P, H, T and L), which catalyze the transfer of a methylene group from glycine to tetrahydropteroyl mono-L-glutamate with the concomitant release of NH3 and CO2, and production of NADH. [Note: NH3, which is an extremely valuable resource, is efficiently refixed by glutamine synthetase (EC 6.3.1.2) in the chloroplast. Moreover, the release of CO2 during the formation of serine decreases the overall efficiency of photosynthesis.] The methylene group is then transferred to another glycine molecule to form serine by a serine hydroxylmetyltransferase (EC 2.1.2.1). Back in the peroxisome, serine is used to convert glyoxylate into hydroxypyruvate via serine:glyoxylate aminotransferase (EC 2.6.1.45) as mentioned above. The last of the peroxisome steps consists in the reduction of hydroxypyruvate into D-glycerate by an NADH-dependent hydroxypyruvate reductase. Glycerate is then redirected to the chloroplast where it is phosphorylated to 3-phospho-D-glycerate and reenters the Calvin cycle. The outcome of photorespiration is loss of CO2 and energy in photosynthetic cells. The biological function of photorespiration is not clear. One possibility is that photorespiration is necessary under conditions of high light intensity and low CO2 concentration (i.e. when stomata is closed under water stress) to dissipate excess ATP and reducing power from the photosynthesis light reactions, thus to prevent damage to the photosynthetic apparatus.
